Peroxisome - Stakelama tenebrarum
KEGG pathway spzr04146
Organism: Stakelama tenebrarum (Prokaryotes > Bacteria > Alphaproteobacteria > Stakelama)
Projected from a reference pathway through KEGG orthologs, so not all of it need apply to this organism.
Class: Cellular Processes > Transport and catabolism

Peroxisomes are essential organelles that play a key role in redox signalling and lipid homeostasis. They contribute to many crucial metabolic processes such as fatty acid oxidation, biosynthesis of ether lipids and free radical detoxification. The biogenesis of peroxisomes starts with the early peroxins PEX3, PEX16 and PEX19 and proceeds via several steps. The import of membrane proteins into peroxisomes needs PEX19 for recognition, targeting and insertion via docking at PEX3. Matrix proteins in the cytosol are recognized by peroxisomal targeting signals (PTS) and transported to the docking complex at the peroxisomal membrane. Peroxisomes' deficiencies lead to severe and often fatal inherited peroxisomal disorders (PD). PDs are usually classified in two groups. The first group is disorders of peroxisome biogenesis which include Zellweger syndrome, and the second group is single peroxisomal enzyme deficiencies.

Genes
G5C33_02305: CoA transferase [K01796; EC 5.1.99.4]
G5C33_02470: long-chain fatty acid--CoA ligase [K01897; EC 6.2.1.3]
G5C33_03980: long-chain fatty acid--CoA ligase [K01897; EC 6.2.1.3]
G5C33_15065: AMP-binding protein [K01897; EC 6.2.1.3]
G5C33_15945: long-chain fatty acid--CoA ligase [K01897; EC 6.2.1.3]
nudC (G5C33_00655): NAD(+) diphosphatase [K03426; EC 3.6.1.22]
G5C33_05605: FAD-dependent oxidoreductase [K00273; EC 1.4.3.3]
G5C33_09785: NADP-dependent isocitrate dehydrogenase [K00031; EC 1.1.1.42]
G5C33_02910: hydroxymethylglutaryl-CoA lyase [K01640; EC 4.1.3.4]
G5C33_03165: hydroxymethylglutaryl-CoA lyase [K01640; EC 4.1.3.4]
G5C33_08500: catalase [K03781; EC 1.11.1.6]
G5C33_05510: superoxide dismutase family protein [K04565; EC 1.15.1.1]
G5C33_11060: superoxide dismutase [K04564; EC 1.15.1.1]
